D-alanine biosynthesis in Micromonospora lupini str. Lupac 08

Class: Amino-acid biosynthesis. Proteins placed by automatic annotation (unreviewed entries).

Sub-pathway: D-alanine from L-alanine
Step 1 of 1: alanine racemase (EC 5.1.1.1). Genes: alr (MILUP08_44250, I0L6C8), air (MILUP08_46238, I0LBZ6)
  L-alanine = D-alanine [RHEA:20249]
